Purine salvage in Kitasatospora setae KM-6054

Genome GCF_000269985.1 (Actinomycetota); 3 of 5 orthologous groups present.

- XapA, Purine nucleoside phosphorylase (COG0005; EC 2.4.2.1): KSE_RS02085 (WP_014133601.1, 286 aa), KSE_RS14755 (WP_014136115.1, 276 aa)
- Apt, Adenine/guanine phosphoribosyltransferases (COG0503; EC 2.4.2.7): KSE_RS06980 (WP_014134585.1, 184 aa)
- HptA, Hypoxanthine-guanine phosphoribosyltransferase (COG0634; EC 2.4.2.8): KSE_RS21600 (WP_033217699.1, 179 aa)
Not found in this genome: DeoD (COG0813), Hpt1 (COG2236)
